Tetrahydrofolate biosynthesis in Parafannyhessea umbonata

Class: Cofactor biosynthesis. Proteins placed by automatic annotation (unreviewed entries).

Sub-pathway: 7,8-dihydrofolate from 2-amino-4-hydroxy-6-hydroxymethyl-7,8-dihydropteridine diphosphate and 4-aminobenzoate
Step 1 of 2: dihydropteroate synthase (EC 2.5.1.15); 2-amino-4-hydroxy-6-hydroxymethyldihydropteridine diphosphokinase (EC 2.7.6.3). Genes: SAMN04487824_10725 (A0A1G6KAB5)
  (7,8-dihydropterin-6-yl)methyl diphosphate + 4-aminobenzoate = 7,8-dihydropteroate + diphosphate [RHEA:19949]
  6-hydroxymethyl-7,8-dihydropterin + ATP = (7,8-dihydropterin-6-yl)methyl diphosphate + AMP + H(+) [RHEA:11412]

Not placed at a step:
Other members. Genes: SAMN04487824_10835 (A0A1G6KHD9)
